UMP biosynthesis via salvage pathway in Pseudomonas jinjuensis

Class: Pyrimidine metabolism. Proteins placed by automatic annotation (unreviewed entries).

Sub-pathway: UMP from uracil
Step 1 of 1: uracil phosphoribosyltransferase (EC 2.4.2.9). Genes: upp (SAMN05216193_12297, A0A1H0Q5X0)
  UMP + diphosphate = 5-phospho-alpha-D-ribose 1-diphosphate + uracil [RHEA:13017]
